Amino acid catabolism

Organism: Salvia hispanica
Source: Plant Reactome R-SHI-5655124; GO: amino acid catabolic process (GO:0009063)

Inferred computationally, by protein orthology, from the curated rice pathway; names of forms and residue numbers follow that pathway's proteins.

Part of: Amino acid metabolism
Child pathways:
- Asparagine degradation I
- Glutamate degradation
- Lysine degradation I
- Lysine degradation II
- Phenylalanine degradation III
- Threonine degradation
- tyrosine degradation I
- Proline degradation
- Valine degradation
- Cysteine degradation

Members (sub-pathways included) (54): g10877, g11036, g14201, g14358, g19974, g20137, g20995, g20996, g21235, g22046, g26025, g26250, g26676, g28554, g29397, g30273, g30901, g32325, g32580, g34439, g34983, g35202, g35336, g35531, g36543, g36549, g36862, g37934, g38789, g39828, g40669, g40875, g41911, g42144, g42183, g42395, g42396, g42397, g42402, g42403, g42581, g42801, g45032, g47813, g47944, g48517, g4937, g5815, g6415, g6864, g8320, g8346, g8548, g8787